Taurine Metabolism (SMP0381326)

Organism: Bacteroides sp. 2_2_4
Category: Metabolite Pathway / Metabolic
Propagated by homology from SMP0000797

Description:
Taurine enters into the cytoplasm through a taurine ATP-binding cassette (ABC) transporters. Once inside, the enzyme taurine dioxygenase encourages the interaction between taurine, oxoglutaric acid and oxygen resulting in the release of succinic acid, sulfite, aminoacetaldehyde, and carbon dioxide.

Genes in the diagram:
BSCG_05458, BSCG_03493, potA

Compounds and other labels in the diagram:
Adenosine diphosphate; Adenosine triphosphate; Aminoacetaldehyde; Carbon dioxide; Hydrogen Ion; Oxoglutaric acid; Oxygen; Phosphate; Succinic acid; Sulfite; Taurine; Water